Organism: Trifolium pratense
Source: MapMan bin assignment (PLAZA 5.0)

Genes assigned to this bin (83):
TPR.G10021, TPR.G10357, TPR.G1107, TPR.G12196, TPR.G12202, TPR.G12270, TPR.G13546, TPR.G13551, TPR.G13566, TPR.G13861, TPR.G14705, TPR.G14710, TPR.G15048, TPR.G15662, TPR.G16294, TPR.G17111, TPR.G18069, TPR.G18076, TPR.G19070, TPR.G1935, TPR.G19355, TPR.G19727, TPR.G19748, TPR.G19865, TPR.G19954,
TPR.G20291, TPR.G20803, TPR.G23176, TPR.G23372, TPR.G24195, TPR.G24199, TPR.G2459, TPR.G24972, TPR.G25276, TPR.G27357, TPR.G27865, TPR.G28554, TPR.G29376, TPR.G30020, TPR.G30203, TPR.G30229, TPR.G30231, TPR.G30234, TPR.G31050, TPR.G31420, TPR.G31810, TPR.G33139, TPR.G33402, TPR.G33416, TPR.G33421,
TPR.G33432, TPR.G33437, TPR.G33444, TPR.G33455, TPR.G33464, TPR.G35816, TPR.G35825, TPR.G35831, TPR.G36080, TPR.G36465, TPR.G39599, TPR.G39865, TPR.G40395, TPR.G40675, TPR.G420, TPR.G4262, TPR.G4269, TPR.G4278, TPR.G4329, TPR.G4546, TPR.G497, TPR.G5448, TPR.G5565, TPR.G5888, TPR.G6311,
TPR.G6363, TPR.G6962, TPR.G6970, TPR.G6982, TPR.G6998, TPR.G7002, TPR.G7203, TPR.G989

MapMan bin: Enzyme classification > EC_2 transferases > EC_2.3 acyltransferase
Identifier: 50.2.3
Parent bin: Enzyme classification > EC_2 transferases
